One subsystem of EMBL GEMs Methylophilus methylotrophus DSM 46235 ATCC 53528, a genome-scale metabolic model of Methylophilus methylotrophus DSM 46235 ATCC 53528: 19 reactions and 20 genes.
The model file names no subsystems; reactions are grouped by the subsystem or pathway that their identifiers have in BiGG, VMH, KEGG or MetaCyc, so a group may be only a fragment of its pathway.

1. 3-deoxy-D-arabino-heptulosonate 7-phosphate synthetase, EC 2.5.1.54
   D-Erythrose 4-phosphate + H2O + Phosphoenolpyruvate => 2-Dehydro-3-deoxy-D-arabino-heptonate 7-phosphate + Phosphate  (cytosol)
   Genes: WP_018985146.1

2. 3-dehydroquinate synthase, EC 4.2.3.4
   2-Dehydro-3-deoxy-D-arabino-heptonate 7-phosphate => 3-Dehydroquinate + Phosphate  (cytosol)
   Genes: WP_018986917.1

3. 3-dehydroquinate dehydratase, irreversible, EC 4.2.1.10
   3-Dehydroquinate => 3-Dehydroshikimate + H2O  (cytosol)
   Genes: WP_018987261.1

4. Shikimate dehydrogenase, EC 1.1.1.282
   3-Dehydroshikimate + H+ + NADPH <=> NADP+ + Shikimate  (cytosol)
   Genes: WP_018987278.1

5. Shikimate kinase, EC 2.7.1.71
   ATP + Shikimate => ADP + H+ + Shikimate 5-phosphate  (cytosol)
   Genes: WP_018986918.1

6. 3-phosphoshikimate 1-carboxyvinyltransferase, EC 2.5.1.19
   Phosphoenolpyruvate + Shikimate 5-phosphate <=> 5-O-(1-Carboxyvinyl)-3-phosphoshikimate + Phosphate  (cytosol)
   Genes: WP_018985246.1 or WP_026295203.1

7. Chorismate synthase, EC 4.2.3.5
   5-O-(1-Carboxyvinyl)-3-phosphoshikimate => Chorismate + Phosphate  (cytosol)
   Genes: WP_018986178.1

8. Anthranilate synthase, EC 4.1.3.27
   Chorismate + L-Glutamine => Anthranilate + L-Glutamate + H+ + Pyruvate  (cytosol)
   Genes: WP_018987242.1 and WP_026295541.1

9. Anthranilate phosphoribosyltransferase, EC 2.4.2.18
   Anthranilate + 5-Phospho-alpha-D-ribose 1-diphosphate => Diphosphate + N-(5-Phospho-D-ribosyl)anthranilate  (cytosol)
   Genes: WP_033413486.1

10. Phosphoribosylanthranilate isomerase (irreversible), EC 5.3.1.24
   N-(5-Phospho-D-ribosyl)anthranilate => 1-(2-Carboxyphenylamino)-1-deoxy-D-ribulose 5-phosphate  (cytosol)
   Genes: WP_018985132.1

11. Indole-3-glycerol-phosphate synthase, EC 4.1.1.48
   1-(2-Carboxyphenylamino)-1-deoxy-D-ribulose 5-phosphate + H+ => C'-(3-Indolyl)-glycerol 3-phosphate + CO2 + H2O  (cytosol)
   Genes: WP_018987238.1

12. Tryptophan synthase (indoleglycerol phosphate), EC 4.2.1.20
   C'-(3-Indolyl)-glycerol 3-phosphate + L-Serine => Glyceraldehyde 3-phosphate + H2O + L-Tryptophan  (cytosol)
   Genes: WP_018985133.1 and WP_018985134.1

13. Tryptophan synthase (indoleglycerol phosphate), EC 4.2.1.20
   C'-(3-Indolyl)-glycerol 3-phosphate => Glyceraldehyde 3-phosphate + Indole  (cytosol)
   Genes: WP_018985134.1

14. Tryptophan synthase (indole), EC 4.2.1.20
   Indole + L-Serine => H2O + L-Tryptophan  (cytosol)
   Genes: WP_018985133.1

15. Phenylalanine transaminase, EC 2.6.1.9
   2-Oxoglutarate + L-Phenylalanine <=> L-Glutamate + Phenylpyruvate  (cytosol)
   Genes: WP_018985145.1 or WP_018985515.1 or WP_018986044.1 or WP_018987680.1

16. Tyrosine transaminase, EC 2.6.1.1, 2.6.1.5, 2.6.1.57
   2-Oxoglutarate + L-Tyrosine <=> 3-(4-Hydroxyphenyl)pyruvate + L-Glutamate  (cytosol)
   Genes: WP_018985145.1 or WP_018985515.1 or WP_018986044.1

17. Chorismate mutase, EC 5.4.99.5
   Chorismate => Prephenate  (cytosol)
   Genes: WP_018985144.1

18. Prephenate dehydrogenase, EC 1.3.1.12
   NAD+ + Prephenate => 3-(4-Hydroxyphenyl)pyruvate + CO2 + NADH  (cytosol)
   Genes: WP_026295203.1

19. Prephenate dehydratase, EC 4.2.1.91
   H+ + Prephenate => CO2 + H2O + Phenylpyruvate  (cytosol)
   Genes: WP_018985144.1

Genes: WP_033413486.1, WP_018987242.1, WP_026295541.1, WP_018985144.1, WP_018986178.1, WP_018985146.1, WP_018986917.1, WP_018987261.1, WP_018987238.1, WP_018985145.1, WP_018985515.1, WP_018986044.1, WP_018987680.1, WP_026295203.1, WP_018985132.1, WP_018985246.1, WP_018987278.1, WP_018986918.1, WP_018985133.1, WP_018985134.1

Subsystem: Tyrosine, Tryptophan, and Phenylalanine Metabolism